Pathway: Cobalamin transport and metabolism - Aestuarium zhoushanense
KEGG pathway rbz04980
Organism: Aestuarium zhoushanense (Prokaryotes > Bacteria > Alphaproteobacteria > Aestuarium)
Projected from a reference pathway through KEGG orthologs, so not all of it need apply to this organism.
Class: Organismal Systems > Digestive system

## Interactions and regulation (reference wiring, genes placed by orthology)
* B9057_00855 [MMAB] activates Cob(II)alamin by binding.
* Cobamide coenzyme activates B9057_04985 [MUT].
* Cobamide coenzyme binds B9057_10900 [MMAA].
* B9057_10900 [MMAA] binds B9057_04985 [MUT].

## Genes
* B9057_00855: ATP:cob(I)alamin adenosyltransferase [K00798; EC 2.5.1.17]
* B9057_10900: methylmalonyl Co-A mutase-associated GTPase MeaB [K07588; EC 3.6.5.-]
* B9057_04985: methylmalonyl-CoA mutase [K01847; EC 5.4.99.2]
* B9057_06280: methionine synthase I [K00548; EC 2.1.1.13]
* B9057_06675: methyltetrahydrofolate--corrinoid methyltransferase [K00548; EC 2.1.1.13]
* B9057_07470: methionine synthase [K00548; EC 2.1.1.13]
